Biotin metabolism - Petrocella atlantisensis
KEGG pathway cbar00780
Organism: Petrocella atlantisensis (Prokaryotes > Bacteria > Clostridia > Petrocella)
The steps and any description are KEGG's general ones. This genome's genes are matched to them by orthology.
Class: Metabolism > Metabolism of cofactors and vitamins

Pimeloyl-ACP biosynthesis, BioC-BioH pathway, malonyl-ACP => pimeloyl-ACP (module M00572, partly present):
Step 1: Malonyl-[acyl-carrier protein] => Malonyl-[acp] methyl ester. Reaction R09543. No gene is listed for this step.
Step 2: Malonyl-[acp] methyl ester => 3-Ketoglutaryl-[acp] methyl ester. Malonyl-[acp] methyl ester + Malonyl-[acyl-carrier protein] <=> 3-Ketoglutaryl-[acp] methyl ester + CO2 + Acyl-carrier protein (R10115, EC 2.3.1.179). Catalysed by 3-oxoacyl-[acyl-carrier-protein] synthase II: fabF (PATL70BA_1889).
Step 3: 3-Ketoglutaryl-[acp] methyl ester => 3-Hydroxyglutaryl-[acp] methyl ester. 3-Ketoglutaryl-[acp] methyl ester + NADPH + H+ <=> 3-Hydroxyglutaryl-[acp] methyl ester + NADP+ (R10116, EC 1.1.1.100). Catalysed by 3-oxoacyl-[acyl-carrier protein] reductase: PATL70BA_1039, fabG (PATL70BA_1888), PATL70BA_2607.
Step 4: 3-Hydroxyglutaryl-[acp] methyl ester => Enoylglutaryl-[acp] methyl ester. 3-Hydroxyglutaryl-[acp] methyl ester <=> Enoylglutaryl-[acp] methyl ester + H2O (R10117, EC 4.2.1.59). Catalysed by 3-hydroxyacyl-[acyl-carrier-protein] dehydratase: fabZ (PATL70BA_1891).
Step 5: Enoylglutaryl-[acp] methyl ester => Glutaryl-[acp] methyl ester. Reaction R10118. No gene is listed for this step.
Step 6: Glutaryl-[acp] methyl ester => 3-Ketopimeloyl-[acp] methyl ester. Glutaryl-[acp] methyl ester + Malonyl-[acyl-carrier protein] <=> 3-Ketopimeloyl-[acp] methyl ester + CO2 + Acyl-carrier protein (R10119, EC 2.3.1.179). Catalysed by 3-oxoacyl-[acyl-carrier-protein] synthase II: fabF.
Step 7: 3-Ketopimeloyl-[acp] methyl ester => 3-Hydroxypimeloyl-[acp] methyl ester. 3-Ketopimeloyl-[acp] methyl ester + NADPH + H+ <=> 3-Hydroxypimeloyl-[acp] methyl ester + NADP+ (R10120, EC 1.1.1.100). Catalysed by 3-oxoacyl-[acyl-carrier protein] reductase: PATL70BA_1039, fabG, PATL70BA_2607.
Step 8: 3-Hydroxypimeloyl-[acp] methyl ester => Enoylpimeloyl-[acp] methyl ester. 3-Hydroxypimeloyl-[acp] methyl ester <=> Enoylpimeloyl-[acp] methyl ester + H2O (R10121, EC 4.2.1.59). Catalysed by 3-hydroxyacyl-[acyl-carrier-protein] dehydratase: fabZ.
Step 9: Enoylpimeloyl-[acp] methyl ester => Pimeloyl-[acyl-carrier protein] methyl ester. Reaction R10122. No gene is listed for this step.
Step 10: Pimeloyl-[acyl-carrier protein] methyl ester => Pimeloyl-[acyl-carrier protein]. Reaction R09725. No gene is listed for this step.

Further reactions:
Dethiobiotin => Biotin. Dethiobiotin + Sulfur donor + 2 S-Adenosyl-L-methionine + 2 e- + 2 H+ <=> Biotin + 2 L-Methionine + 2 5'-Deoxyadenosine (R01078, EC 2.8.1.6). Catalysed by biotin synthase: PATL70BA_0517.
Biotin => Biotinyl-5'-AMP. ATP + Biotin <=> Diphosphate + Biotinyl-5'-AMP (R01074, EC 6.3.4.15). Catalysed by BirA family transcriptional regulator, biotin operon repressor / biotin---[acetyl-CoA-carboxylase] ligase: birA (PATL70BA_1518).
Biotinyl-5'-AMP => Holo-[carboxylase]. Biotinyl-5'-AMP + Apo-[carboxylase] <=> AMP + Holo-[carboxylase] (R05145, EC 6.3.4.15). Catalysed by BirA family transcriptional regulator, biotin operon repressor / biotin---[acetyl-CoA-carboxylase] ligase: birA.
